MapMan bin: Carbohydrate metabolism > trehalose metabolism
Species: Lactuca sativa
Database: MapMan bin assignment (PLAZA 5.0)
Identifier: 3.3
Parent bin: Carbohydrate metabolism
Child terms with annotated genes: Carbohydrate metabolism > trehalose metabolism > trehalose-6-phosphate synthase (6); Carbohydrate metabolism > trehalose metabolism > trehalose-6-phosphate phosphatase (8); Carbohydrate metabolism > trehalose metabolism > trehalase (1)

Carbohydrate metabolism > trehalose metabolism > trehalose-6-phosphate synthase (6):
Lsat_1_v5_gn_5_21081 Lsat_1_v5_gn_7_26240 Lsat_1_v5_gn_1_112320 Lsat_1_v5_gn_7_100120 Lsat_1_v5_gn_6_77481 Lsat_1_v5_gn_9_101701

Carbohydrate metabolism > trehalose metabolism > trehalose-6-phosphate phosphatase (8):
Lsat_1_v5_gn_2_129041, Lsat_1_v5_gn_2_134580, Lsat_1_v5_gn_3_139401, Lsat_1_v5_gn_4_142020, Lsat_1_v5_gn_6_103900, Lsat_1_v5_gn_6_2481, Lsat_1_v5_gn_6_90381, Lsat_1_v5_gn_8_8860

Carbohydrate metabolism > trehalose metabolism > trehalase (1):
- Lsat_1_v5_gn_3_12621
